Pathway: Glyoxylate and dicarboxylate metabolism - Lutra lutra (Eurasian river otter)
KEGG pathway llv00630
Organism: Lutra lutra (Eurasian river otter) (Eukaryotes > Animals > Mammals > Carnivora)
Derived from the reference map by orthology, which does not show that the pathway is active here.
Class: Metabolism > Carbohydrate metabolism

[Propanoyl-CoA metabolism, propanoyl-CoA => succinyl-CoA (module M00741, complete in this genome)]
(1) Propanoyl-CoA => (S)-Methylmalonyl-CoA. ATP + Propanoyl-CoA + HCO3- <=> ADP + Orthophosphate + (S)-Methylmalonyl-CoA (R01859, EC 6.4.1.3). Catalysed by propionyl-CoA carboxylase alpha subunit: PCCA (125094789); propionyl-CoA carboxylase beta subunit: PCCB (125104049), 125107942.
(2) (S)-Methylmalonyl-CoA => (R)-Methylmalonyl-CoA. (R)-Methylmalonyl-CoA <=> (S)-Methylmalonyl-CoA (R02765, EC 5.1.99.1). Catalysed by methylmalonyl-CoA/ethylmalonyl-CoA epimerase: MCEE (125104736).
(3) (R)-Methylmalonyl-CoA <=> Succinyl-CoA (R00833, EC 5.4.99.2). Catalysed by methylmalonyl-CoA mutase: MMUT (125102346).

[Photorespiration (module M00532, partly present)]
(1) D-Ribulose 1,5-bisphosphate => 2-Phosphoglycolate + 3-Phospho-D-glycerate. Reaction R03140. No gene is listed for this step.
(2) 2-Phosphoglycolate => Glycolate. 2-Phosphoglycolate + H2O <=> Glycolate + Orthophosphate (R01334, EC 3.1.3.18). Catalysed by phosphoglycolate phosphatase: PGP (125090388), 125098166.
(3) Glycolate + Oxygen <=> Glyoxylate + Hydrogen peroxide (R00475, EC 1.1.3.15). Catalysed by (S)-2-hydroxy-acid oxidase: HAO2 (125098977), HAO1 (125109747).
(4) Hydrogen peroxide => Oxygen. 2 Hydrogen peroxide <=> Oxygen + 2 H2O (R00009, EC 1.11.1.6). Catalysed by catalase: CAT (125078629).
(5) From the product of step 3: Glyoxylate + L-Glutamate => 2-Oxoglutarate + Glycine. Glycine + 2-Oxoglutarate <=> Glyoxylate + L-Glutamate (R00372, EC 2.6.1.44). Catalysed by alanine-glyoxylate transaminase / (R)-3-amino-2-methylpropionate-pyruvate transaminase: AGXT2 (125100800); alanine-glyoxylate transaminase / serine-glyoxylate transaminase / serine-pyruvate transaminase: AGXT (125096069).
* Alternative to step 5: Glyoxylate => Glycine. L-Alanine + Glyoxylate <=> Pyruvate + Glycine (R00369, EC 2.6.1.44). Catalysed by alanine-glyoxylate transaminase / (R)-3-amino-2-methylpropionate-pyruvate transaminase: AGXT2; alanine-glyoxylate transaminase / serine-glyoxylate transaminase / serine-pyruvate transaminase: AGXT.
(6) Glycine => L-Serine. 5,10-Methylenetetrahydrofolate + Glycine + H2O <=> Tetrahydrofolate + L-Serine (R00945, EC 2.1.2.1). Catalysed by glycine hydroxymethyltransferase: 125081052, SHMT1 (125087936), 125092247, SHMT2 (125107350).
(7) L-Serine + Glyoxylate <=> Hydroxypyruvate + Glycine (R00588, EC 2.6.1.45). Catalysed by alanine-glyoxylate transaminase / serine-glyoxylate transaminase / serine-pyruvate transaminase: AGXT.
(8) Hydroxypyruvate => D-Glycerate. D-Glycerate + NAD+ <=> Hydroxypyruvate + NADH + H+ (R01388, EC 1.1.1.81). Catalysed by glyoxylate/hydroxypyruvate reductase: GRHPR (125083140). Alternatively: D-Glycerate + NADP+ <=> Hydroxypyruvate + NADPH + H+ (R01392, EC 1.1.1.79, 1.1.1.81). Catalysed by glyoxylate/hydroxypyruvate reductase: GRHPR.
(9) D-Glycerate => 3-Phospho-D-glycerate. Reaction R01514. No gene is listed for this step.
(10) From the product of step 7: Glycine => Ammonia. Glycine + Tetrahydrofolate + NAD+ <=> 5,10-Methylenetetrahydrofolate + Ammonia + CO2 + NADH + H+ (R01221, EC 1.4.1.27). Catalysed by glycine cleavage system P protein (glycine dehydrogenase): GLDC (125083940); dihydrolipoyl dehydrogenase: DLD (125081311); glycine cleavage system T protein (aminomethyltransferase): AMT (125080154); glycine cleavage system H protein: 125094216.

[Glyoxylate cycle (module M00012, partly present)]
(1) Acetyl-CoA + Oxaloacetate <=> Citrate. Citrate + CoA <=> Acetyl-CoA + H2O + Oxaloacetate (R00351, EC 2.3.3.1). Catalysed by citrate synthase: CS (125106748).
(2) Citrate <=> cis-Aconitate. Citrate <=> cis-Aconitate + H2O (R01325, EC 4.2.1.3). Catalysed by aconitate hydratase: ACO1 (125083629), ACO2 (125107086).
(3) cis-Aconitate <=> Isocitrate. Isocitrate <=> cis-Aconitate + H2O (R01900, EC 4.2.1.3). Catalysed by aconitate hydratase: ACO1, ACO2.
(4) Isocitrate => Glyoxylate. Reaction R00479. No gene is listed for this step.
(5) Acetyl-CoA + Glyoxylate => (S)-Malate. Reaction R00472 or R00473 then R10612. No gene is listed for this step.
(6) (S)-Malate <=> Oxaloacetate. (S)-Malate + NAD+ <=> Oxaloacetate + NADH + H+ (R00342, EC 1.1.1.37). Catalysed by malate dehydrogenase: 125097990, MDH1 (125108491); malate dehydrogenase: MDH2 (125090971).

[Further reactions]
* Acetyl-CoA => Acetoacetyl-CoA. 2 Acetyl-CoA <=> CoA + Acetoacetyl-CoA (R00238, EC 2.3.1.9). Catalysed by acetyl-CoA C-acetyltransferase: ACAT1 (125079946), ACAT2 (125101877).
* (2S)-Ethylmalonyl-CoA <=> (2R)-Ethylmalonyl-CoA (R09979, EC 5.1.99.1). Catalysed by methylmalonyl-CoA/ethylmalonyl-CoA epimerase: MCEE.
* Glycolate <=> Glyoxylate. Glycolate + NADP+ <=> Glyoxylate + NADPH + H+ (R00465, EC 1.1.1.79). Catalysed by glyoxylate/hydroxypyruvate reductase: GRHPR.
* L-Glutamate => L-Glutamine. ATP + L-Glutamate + Ammonia <=> ADP + Orthophosphate + L-Glutamine (R00253, EC 6.3.1.2). Catalysed by glutamine synthetase: 125079893, GLUL (125085799), 125098725.
* Hydroxypyruvate <=> 2-Hydroxy-3-oxopropanoate (R01394, EC 5.3.1.22). Catalysed by hydroxypyruvate isomerase: HYI (125097608).
* D-Glycerate => 2-Phospho-D-glycerate. D-Glycerate + ATP <=> 2-Phospho-D-glycerate + ADP (R08572, EC 2.7.1.165). Catalysed by glycerate 2-kinase: GLYCTK (125079114).
* Acetate => Acetyl-CoA. ATP + Acetate + CoA <=> AMP + Diphosphate + Acetyl-CoA (R00235, EC 6.2.1.1). Catalysed by acetyl-CoA synthetase: ACSS2 (125108374), ACSS1 (125108731).
* 4-Hydroxy-2-oxoglutarate <=> Pyruvate + Glyoxylate (R00470, EC 4.1.3.16). Catalysed by 4-hydroxy-2-oxoglutarate aldolase: HOGA1 (125084924).
* N-Formylderivatives => Formate. L-Formylkynurenine + H2O <=> Formate + L-Kynurenine (R01959, EC 3.5.1.9). Catalysed by arylformamidase: AFMID (125086884).

[Modules complete in this genome]
* Propanoyl-CoA metabolism, propanoyl-CoA => succinyl-CoA (M00741)
* Glycine cleavage system (M00621)
